Pyridoxine 5'-phosphate biosynthesis in Podarcis muralis

Class: Cofactor biosynthesis. Proteins placed by automatic annotation (unreviewed entries).

Sub-pathway: pyridoxine 5'-phosphate from D-erythrose 4-phosphate
Step 3 of 5: phosphoserine transaminase (EC 2.6.1.52). Genes: PSAT1 (A0A670JQM7)
  O-phospho-L-serine + 2-oxoglutarate = 3-phosphooxypyruvate + L-glutamate [RHEA:14329]
